N(7)-methylguanine-tRNA biosynthesis in Alcanivorax sediminis

Class: tRNA modification. Proteins placed by automatic annotation (unreviewed entries).

Member: tRNA (guanine(46)-N(7))-methyltransferase (EC 2.1.1.33). Genes: trmB (GFN93_04115, A0A6N7LVV3)
  guanosine(46) in tRNA + S-adenosyl-L-methionine = N(7)-methylguanosine(46) in tRNA + S-adenosyl-L-homocysteine [RHEA:42708]
